# Predicted complex KCNJ15-OSMR
Organism: Homo sapiens
Complex Portal accession: CPX-12443

Components:
- OSMR (Oncostatin-M-specific receptor subunit beta, UniProt Q99650)
- KCNJ15 (ATP-sensitive inward rectifier potassium channel 15, UniProt Q99712)

hu.MAP: huMAP3_08958.1
Evidence: machine learning method evidence used in automatic assertion (ECO:0008004)